Cysteine biosynthesis I

Organism: Brachypodium distachyon
Source: Plant Reactome R-BDI-1119331; GO: L-cysteine biosynthetic process (GO:0019344)

Inferred computationally, by protein orthology, from the curated rice pathway; names of forms and residue numbers follow that pathway's proteins.

Part of: Amino acid biosynthesis

Steps in order:

Step 1. Serine O-acetyltransferase
Reaction: L-Ser + Ac-CoA -> OAcSer + CoA-SH
Takes place in: cytosol
Catalyst: Serine O-acetyltransferase, L-serine O-acetyltransferase activity (EC 2.3.1.30)
Where:
  L-Ser = L-serine zwitterion
  Ac-CoA = acetyl-CoA(4-)
  OAcSer = O-acetyl-L-serine
  CoA-SH = coenzyme A(4-)
  Serine O-acetyltransferase = any of LOC100822275, LOC100837003, LOC100836948
Followed by: step 2

Step 2. Cysteine synthase
Reaction: OAcSer + H2S -> L-Cys + CH3COO-
Takes place in: cytosol
Catalyst: Cysteine synthase, cysteine synthase activity (EC 2.5.1.47)
Where:
  H2S = hydrosulfide
  L-Cys = L-cysteine zwitterion
  CH3COO- = acetic acid
  Cysteine synthase = any of LOC100834135, LOC100839817

Genes (5): LOC100822275, LOC100834135, LOC100836948, LOC100837003, LOC100839817